Novobiocin biosynthesis - Arthrobacter polaris
KEGG pathway apoa00401
Organism: Arthrobacter polaris (Prokaryotes > Bacteria > Actinomycetota > Arthrobacter)
Projected from a reference pathway through KEGG orthologs, so not all of it need apply to this organism.
Only part of this genome's gene assignments is listed here.
Class: Metabolism > Biosynthesis of other secondary metabolites

[Reactions]
- L-Tyrosine <=> 3-(4-Hydroxyphenyl)pyruvate. L-Tyrosine + 2-Oxoglutarate <=> 3-(4-Hydroxyphenyl)pyruvate + L-Glutamate (R00734, EC 2.6.1.1, 2.6.1.9). Catalysed by aspartate aminotransferase: J0916_12340; histidinol-phosphate aminotransferase: J0916_03305, J0916_03865, J0916_15235.
- Prephenate => 3-(4-Hydroxyphenyl)pyruvate. Prephenate + NAD+ <=> 3-(4-Hydroxyphenyl)pyruvate + CO2 + NADH + H+ (R01728, EC 1.3.1.12). Catalysed by prephenate dehydrogenase: J0916_04350.
